Lipoprotein biosynthesis (diacylglyceryl transfer) in Mesohalobacter halotolerans

Class: Protein modification. Proteins placed by automatic annotation (unreviewed entries).

Member: phosphatidylglycerol--prolipoprotein diacylglyceryl transferase (EC 2.5.1.145). Genes: lgt (FCN74_06850, A0A4U5TRN3)
  L-cysteinyl-[prolipoprotein] + a 1,2-diacyl-sn-glycero-3-phospho-(1'-sn-glycerol) = an S-1,2-diacyl-sn-glyceryl-L-cysteinyl-[prolipoprotein] + sn-glycerol 1-phosphate + H(+) [RHEA:56712]
